Glycerol degradation via glycerol kinase pathway in Mycobacterium scrofulaceum

Class: Polyol metabolism. Proteins placed by automatic annotation (unreviewed entries).

Sub-pathway: sn-glycerol 3-phosphate from glycerol
Step 1 of 1: glycerol kinase (EC 2.7.1.30). Genes: glpK (BST44_08070, A0A1X0KHA5)
  glycerol + ATP = sn-glycerol 3-phosphate + ADP + H(+) [RHEA:21644]
